Sphingolipid metabolism in unclassified Bacteroides (metagenomic species pangenome msp_1843)
Subsystem of Gut microbiome atlas model msp_1843, a genome-scale metabolic model of unclassified Bacteroides (metagenomic species pangenome msp_1843). It holds 7 reactions.
The model file names no subsystems; reactions are grouped by the subsystem or pathway that their identifiers have in BiGG, VMH, KEGG or MetaCyc, so a group may be only a fragment of its pathway.

reaction | equation | compartment | EC | gene rule | PMID
Sphingomyelin cholinephosphohydrolase | H2O + Sphingomyelin -> Ceramide + Phosphocholine | cytosol | 3.1.4.12 | - | -
beta-D-Galactosyl-1,4-beta-D-glucosylceramide galactohydrolase | H2O + LacCer -> beta D-Galactose + Glucocerebroside | cytosol | 3.2.1.23 | - | -
D-Glucosyl-N-acylsphingosine glucohydrolase | H2O + Glucocerebroside -> D-Glucose + Ceramide | cytosol | 3.2.1.45 | - | -
Acylneuraminyl hydrolase | H2O + GM4 -> Neu5Ac + Cerebroside | cytosol | 3.2.1.18 | - | -
Sulfatide sulfohydrolase | H2O + Sulfatide -> Sulfate + H+ + Cerebroside | cytosol | 3.1.6.1, 3.1.6.8 | - | -
beta-D-Galactosyl-1,4-beta-D-glucosylceramide galactohydrolase | H2O + LacCer -> Galactose + Glucocerebroside | cytosol | 3.2.1.23 | - | -
Digalactosylceramide galactohydrolase | H2O + Digalactosylceramide -> Galactose + Cerebroside | cytosol | 3.2.1.22 | - | -